Pathway: Chlorocyclohexane and chlorobenzene degradation - Lysinibacillus varians
KEGG pathway lgy00361
Organism: Lysinibacillus varians (Prokaryotes > Bacteria > Bacilli > Lysinibacillus)
Genes are placed on KEGG's reference pathway by orthology. The organism may not use every step.
Class: Metabolism > Xenobiotics biodegradation and metabolism

## Reactions
- Chloroacetic acid => Glycolate. Chloroacetic acid + H2O <=> Glycolate + Hydrochloric acid (R05287, EC 3.8.1.2). Catalysed by 2-haloacid dehalogenase: T479_13530.
- 4-Chlorocatechol => 5-Chloro-2-hydroxymuconic semialdehyde. 4-Chlorocatechol + Oxygen <=> 5-Chloro-2-hydroxymuconic semialdehyde (R05406, EC 1.13.11.2). Catalysed by catechol 2,3-dioxygenase: T479_21615, T479_19795.
